Organism: Medicago truncatula
Source: MapMan bin assignment (PLAZA 5.0)

Genes assigned to this bin (4):
Medtr8g074000, Medtr5g023790, Medtr5g088980, Medtr7g089080

MapMan bin: Cell cycle organisation > cell cycle control > cyclin-dependent regulation > cyclin activities > cyclin (CYCB)
Identifier: 13.1.1.1.2
Parent bin: Cell cycle organisation > cell cycle control > cyclin-dependent regulation > cyclin activities
